Organism: Asparagus officinalis

Inferred computationally, by protein orthology, from the curated rice pathway; names of forms and residue numbers follow that pathway's proteins.

Steps, following the curated links (steps without a link are placed after those that make their inputs):

Step 1: 18:1-16:1-MGDG->18:2-16:1-MGDG
Equation: 18:1-16:1-MGDG => 18:2-16:1-MGDG
Takes place in: cytosol
Enzyme or catalyst: Homologues of fatty acid desaturase (LOC_OS07G23410.1), omega-6 fatty acid desaturase activity
Where:
  Homologues of fatty acid desaturase (LOC_OS07G23410.1) = any of LOC109843630, LOC109843629
Leads to: step 2

Step 2: 18:2-16:1-MGDG->18:3-16:1-MGDG
Equation: 18:2-16:1-MGDG => 18:3-16:1-MGDG
Takes place in: cytosol
Enzyme or catalyst: A4U43_C07F4890, omega-3 fatty acid desaturase activity (EC 1.14.99)
Leads to: step 3

Step 3: 18:3-16:1-MGDG->18:3-16:2-MGDG
Equation: 18:3-16:1-MGDG => 18:3-16:2-MGDG
Takes place in: cytosol
Enzyme or catalyst: Homologues of fatty acid desaturase (LOC_OS07G23410.1), omega-6 fatty acid desaturase activity
Leads to: step 8

Step 4: 18:2-16:1-MGDG->18:2-16:2-MGDG
Equation: 18:2-16:1-MGDG => 18:2-16:2-MGDG
Takes place in: cytosol
Enzyme or catalyst: Homologues of fatty acid desaturase (LOC_OS07G23410.1), omega-6 fatty acid desaturase activity
Leads to: step 9

Step 5: 18:1-16:1-MGDG->18:1-16:2-MGDG
Equation: 18:1-16:1-MGDG => 18:1-16:2-MGDG
Takes place in: cytosol
Enzyme or catalyst: Homologues of fatty acid desaturase (LOC_OS07G23410.1), omega-6 fatty acid desaturase activity
Leads to: step 10, step 6

Step 6: 18:1-16:2-MGDG->18:2-16:2-MGDG
Equation: 18:1-16:2-MGDG => 18:2-16:2-MGDG
Takes place in: cytosol
Enzyme or catalyst: Homologues of fatty acid desaturase (LOC_OS07G23410.1), omega-6 fatty acid desaturase activity
Leads to: step 9, step 7

Step 7: 18:2-16:2-MGDG->18:3-16:2-MGDG
Equation: 18:2-16:2-MGDG => 18:3-16:2-MGDG
Takes place in: cytosol
Enzyme or catalyst: A4U43_C07F4890, omega-3 fatty acid desaturase activity (EC 1.14.99)
Leads to: step 8

Step 8: 18:3-16:2-MGDG->18:3-16:3-MGDG
Equation: 18:3-16:2-MGDG => 18:3-16:3-MGDG
Takes place in: cytosol
Enzyme or catalyst: A4U43_C07F4890, omega-3 fatty acid desaturase activity (EC 1.14.99)

Step 9: 18:2-16:2-MGDG->18:2-16:3-MGDG
Equation: 18:2-16:2-MGDG => 18:2-16:3-MGDG
Takes place in: cytosol
Enzyme or catalyst: A4U43_C07F4890, omega-3 fatty acid desaturase activity (EC 1.14.99)
Leads to: step 12

Step 10: 18:1-16:2-MGDG->18:1-16:3-MGDG
Equation: 18:1-16:2-MGDG => 18:1-16:3-MGDG
Takes place in: cytosol
Enzyme or catalyst: A4U43_C07F4890, omega-3 fatty acid desaturase activity (EC 1.14.99)
Leads to: step 11

Step 11: 18:1-16:3-MGDG->18:2-16:3-MGDG
Equation: 18:1-16:3-MGDG => 18:2-16:3-MGDG
Takes place in: cytosol
Enzyme or catalyst: Homologues of fatty acid desaturase (LOC_OS07G23410.1), omega-6 fatty acid desaturase activity
Leads to: step 12

Step 12: 18:2-16:3-MGDG->18:3-16:3-MGDG
Equation: 18:2-16:3-MGDG => 18:3-16:3-MGDG
Takes place in: cytosol
Enzyme or catalyst: A4U43_C07F4890, omega-3 fatty acid desaturase activity (EC 1.14.99)

Step 13: 18:1-16:0-MGDG->18:2-16:0-MGDG
Equation: 18:1-16:0-MGDG => 18:2-16:0-MGDG
Takes place in: cytosol
Enzyme or catalyst: Homologues of fatty acid desaturase (LOC_OS07G23410.1), omega-6 fatty acid desaturase activity
Leads to: step 14

Step 14: 18:2-16:0-MGDG->18:3-16:0-MGDG
Equation: 18:2-16:0-MGDG => 18:3-16:0-MGDG
Takes place in: cytosol
Enzyme or catalyst: A4U43_C07F4890, omega-3 fatty acid desaturase activity (EC 1.14.99)

Step 15: 18:2-18:2-DGDG->18:3-18:2-DGDG
Equation: 18:2-18:2-DGDG => 18:3-18:2-DGDG
Takes place in: cytosol
Enzyme or catalyst: A4U43_C07F4890, omega-3 fatty acid desaturase activity (EC 1.14.99)
Leads to: step 16

Step 16: 18:3-18:2-DGDG->18:3-18:3-DGDG
Equation: 18:3-18:2-DGDG => 18:3-18:3-DGDG
Takes place in: cytosol
Enzyme or catalyst: A4U43_C07F4890, omega-3 fatty acid desaturase activity (EC 1.14.99)

Step 17: 18:2-18:2-DGDG->18:2-18:3-DGDG
Equation: 18:2-18:2-DGDG => 18:2-18:3-DGDG
Takes place in: cytosol
Enzyme or catalyst: A4U43_C07F4890, omega-3 fatty acid desaturase activity (EC 1.14.99)
Leads to: step 18

Step 18: 18:2-18:3-DGDG->18:3-18:3-DGDG
Equation: 18:2-18:3-DGDG => 18:3-18:3-DGDG
Takes place in: cytosol
Enzyme or catalyst: A4U43_C07F4890, omega-3 fatty acid desaturase activity (EC 1.14.99)

Step 19: 18:1-16:0-DGDG->18:2-16:0-DGDG
Equation: 18:1-16:0-DGDG => 18:2-16:0-DGDG
Takes place in: cytosol
Enzyme or catalyst: Homologues of fatty acid desaturase (LOC_OS07G23410.1), omega-6 fatty acid desaturase activity
Leads to: step 20

Step 20: 18:2-16:0-DGDG->18:3-16:0-DGDG
Equation: 18:2-16:0-DGDG => 18:3-16:0-DGDG
Takes place in: cytosol
Enzyme or catalyst: A4U43_C07F4890, omega-3 fatty acid desaturase activity (EC 1.14.99)

Step 21: 18:2-18:2-MGDG->18:2-18:3-MGDG
Equation: 18:2-18:2-MGDG => 18:2-18:3-MGDG
Takes place in: cytosol
Enzyme or catalyst: A4U43_C07F4890, omega-3 fatty acid desaturase activity (EC 1.14.99)
Leads to: step 22

Step 22: 18:2-18:3-MGDG->18:3-18:3-MGDG
Equation: 18:2-18:3-MGDG => 18:3-18:3-MGDG
Takes place in: cytosol
Enzyme or catalyst: A4U43_C07F4890, omega-3 fatty acid desaturase activity (EC 1.14.99)

Step 23: 18:2-18:2-MGDG->18:3-18:2-MGDG
Equation: 18:2-18:2-MGDG => 18:3-18:2-MGDG
Takes place in: cytosol
Enzyme or catalyst: A4U43_C07F4890, omega-3 fatty acid desaturase activity (EC 1.14.99)
Leads to: step 24

Step 24: 18:3-18:2-MGDG->18:3-18:3-MGDG
Equation: 18:3-18:2-MGDG => 18:3-18:3-MGDG
Takes place in: cytosol
Enzyme or catalyst: A4U43_C07F4890, omega-3 fatty acid desaturase activity (EC 1.14.99)

Step 25: 16:0-18:2-DGDG->16:0-18:3-DGDG
Equation: 16:0-18:2-DGDG => 16:0-18:3-DGDG
Takes place in: cytosol
Enzyme or catalyst: A4U43_C07F4890, omega-3 fatty acid desaturase activity (EC 1.14.99)

Genes (3): A4U43_C07F4890, LOC109843629, LOC109843630

These steps make up the pathway: Glycolipid desaturation
Plant Reactome R-AOF-1119300

Part of: Fatty acid and lipid metabolism